One subsystem of EMBL GEMs Mycobacterium cosmeticum DSM 44829, a genome-scale metabolic model of Mycobacterium cosmeticum DSM 44829: 8 reactions and 2 genes.
The model file names no subsystems; reactions are grouped by the subsystem or pathway that their identifiers have in BiGG, VMH, KEGG or MetaCyc, so a group may be only a fragment of its pathway.

1. FMN dependent monooxygenase  ethanesulfonate
   O2 + Ethanesulfonate + Flavin mononucleotide reduced -> Acetaldehyde + FMN + H+ + H2O + Sulfite  (cytosol)
   Genes: WP_024450408.1

2. Sulfite reductase  NADPH2, EC 1.8.1.2
   4 H+ + 3 NADPH + Sulfite -> 3 H2O + Hydrogen sulfide + 3 NADP+  (cytosol)
   Genes: WP_036402897.1

3. FmnRD dependent monooxygenase  methanesulfonate
   Methanesulfonate + O2 + Flavin mononucleotide reduced -> Formaldehyde + FMN + H+ + H2O + Sulfite  (cytosol)
   Genes: WP_024450408.1

4. FMN dependent monooxygenase  butanesulfonate
   O2 + Butanesulfonate + Flavin mononucleotide reduced -> Butanal + FMN + H+ + H2O + Sulfite  (cytosol)
   Genes: WP_024450408.1

5. FMN dependent monooxygenase  hexanesulfonate
   O2 + Flavin mononucleotide reduced + Hexanesulfonate -> FMN + H+ + H2O + Sulfite + Hexanal  (cytosol)
   Genes: WP_024450408.1

6. FMN dependent monooxygenase  taurine
   O2 + Taurine + Flavin mononucleotide reduced -> FMN + H+ + H2O + Sulfite + Aminoacetaldehyde  (cytosol)
   Genes: WP_024450408.1

7. FMN dependent monooxygenase  sulfoacetate
   O2 + Flavin mononucleotide reduced + Sulfoacetate -> FMN + Glyoxylate + H+ + H2O + Sulfite  (cytosol)
   Genes: WP_024450408.1

8. FMN dependent monooxygenase  isethionate
   O2 + Flavin mononucleotide reduced + Isethionate -> FMN + Glycolaldehyde + H+ + H2O + Sulfite  (cytosol)
   Genes: WP_024450408.1

Genes: WP_024450408.1, WP_036402897.1

Subsystem: Phosphate and sulfur